A KEGG organism pathway
Organism: Symphalangus syndactylus (siamang) (Eukaryotes > Animals > Mammals > Primates)
Projected from a reference pathway through KEGG orthologs, so not all of it need apply to this organism.

Interactions and regulation (reference wiring, genes placed by orthology)
  TLR2 activates MYD88.
  MYD88 activates IRAK4/IRAK1.
  IRAK4/IRAK1 activates TAB1/TAB2.
  NFKB1/RELA dissociates from NFKBIB/NFKBIA/NFKBIE.
  NFKB1/RELA induces expression of TNF and IL6.
  EIF2AK2 activates FADD.
  FADD activates CASP8.
  CASP8 activates CASP3 and BID.
  BID activates BAX/BAK1.
  BAX/BAK1 indirectly activates CYCS group (CYCS, 129457780 [CYC], 129464216 [CYC], 129473235 [CYC], 129476232 [CYC], 129479615 [CYC], 129484990 [CYC], 129487637 [CYC], 129488785 [CYC], 129492210 [CYC]).
  CYCS group activates APAF1.
  APAF1 activates CASP9.
  CASP9 activates CASP3.
  129478535 [RIGI] activates MAVS.
  MAVS activates the complex of TRAF6 + MAP3K7 + TAB1/TAB2 and TRAF3.
  The complex of TRAF6 + MAP3K7 + TAB1/TAB2 activates CHUK/IKBKB/IKBKG by phosphorylation.
  CHUK/IKBKB/IKBKG phosphorylates NFKBIB/NFKBIA/NFKBIE.
  TRAF3 activates the complex of TBK1 + IKBKE.
  The complex of TBK1 + IKBKE activates IRF7 and IRF3 by phosphorylation.
  IRF3 induces expression of IFNA6 group (IFNA6, 129490328 [IFNA], 129490329 [IFNA], 129490331 [IFNA], 129490333 [IFNA], 129490334 [IFNA], 129490335 [IFNA], 129490336 [IFNA], 129490337 [IFNA], 129490338 [IFNA], 129490339 [IFNA]) and IFNB1.
  IRF7 induces expression of IFNA6 group and IFNB1.
  IFNB1 group (IFNA6, IFNB1, 129490328 [IFNA], 129490329 [IFNA], 129490331 [IFNA], 129490333 [IFNA], 129490334 [IFNA], 129490335 [IFNA], 129490336 [IFNA], 129490337 [IFNA], 129490338 [IFNA], 129490339 [IFNA]) activates IFNAR1/IFNAR2.
  IFNAR1/IFNAR2 activates JAK1 and TYK2.
  JAK1 activates the complex of STAT1 + STAT2 + IRF9.
  The complex of STAT1 + STAT2 + IRF9 induces expression of EIF2AK2, OAS3/OAS2/OAS1, IRF7, CXCL10 and ISG15.
  TYK2 activates the complex of STAT1 + STAT2 + IRF9.
  The complex of TAP1/TAP2 + TAPBP binds the complex of PDIA3 + CALR/129468949 [CALR].
  The complex of PDIA3 + CALR/129468949 [CALR] binds 129473036 [MHC1] group (129473036 [MHC1], 129473817 [MHC1], 129473821 [MHC1], 129473822 [MHC1], 129473824 [MHC1], 129473827 [MHC1]).
  129473036 [MHC1] group binds B2M.
  The complex of SIN3A + SAP30/SAP30L + CIRSR/129471418 [CIR] + NCOR2 + HDAC1/HDAC2 inhibits RBPJ/RBPJL.
  RBPJ/RBPJL induces expression of CR2, HES1, RUNX3 and MYC.
  USP7 activates TP53.
  TP53 induces expression of CDKN1A, GADD45B/GADD45G/GADD45A, BAX, BAK1, DDB2 and POLK.
  TRAF3/TRAF5 indirectly activates PIK3CD group (PIK3CD, PIK3CB, PIK3CA, PIK3R2, PIK3R1, PIK3R3) and MAP3K14.
  MAP3K14 activates CHUK by phosphorylation.
  CHUK activates NFKB2 by phosphorylation.
  NFKB2 induces expression of ENTPD1/ENTPD8/ENTPD3, CD40, CD44, ITGAL, CD58, ICAM1, VIM, TNFAIP3 and BCL2.
  PIK3CD group activates Phosphatidylinositol-3,4,5-trisphosphate.
  Phosphatidylinositol-3,4,5-trisphosphate activates AKT3/AKT2/AKT1.
  NFKB1/RELA induces expression of ENTPD1/ENTPD8/ENTPD3, CD40, CD44, ITGAL, CD58, ICAM1, VIM, TNFAIP3 and BCL2.
  MDM2 inhibits TP53 by ubiquitination.
  TRADD indirectly activates MAP3K14.
  TRADD activates the complex of TRAF6 + TAB1/TAB2 + MAP3K7 and the complex of TRAF2 + RIPK1.
  The complex of TRAF2 + RIPK1 activates MAP2K3/MAP2K6.
  MAP2K3/MAP2K6 activates MAPK12 group (MAPK12, MAPK11, MAPK13, MAPK14) by phosphorylation.
  MAPK12 group activates JUN by phosphorylation.
  JUN induces expression of ENTPD1/ENTPD8/ENTPD3, CD40, CD44, ITGAL, CD58, ICAM1, VIM, TNFAIP3 and BCL2.
  MAP3K7 activates CHUK/IKBKB/IKBKG and MAP2K4/MAP2K7 by phosphorylation.
  MAP2K4/MAP2K7 activates MAPK8/MAPK9/MAPK10 by phosphorylation.
  MAPK8/MAPK9/MAPK10 activates JUN by phosphorylation.
  NEDD4 inhibits LYN and SYK by ubiquitination.
  SYK activates PIK3CD group.
  PIK3CD group activates RAC1.
  LYN activates PIK3CD group.
  JAK3 activates the complex of STAT1 + STAT3.
  129464667 [SKP2]/129464923 [SKP2] inhibits CDKN1B by ubiquitination.
  CDKN1B inhibits the complex of CDK4/CDK6 + CCND1/CCND2/CCND3 and the complex of CDK2 + CCNA1 group (CCNA1, CCNA2, CCNE1, CCNE2).
  The complex of CDK2 + CCNA1 group phosphorylates RB1.
  RB1 dissociates from E2F1/E2F2/E2F3.
  The complex of CDK4/CDK6 + CCND1/CCND2/CCND3 phosphorylates RB1.
  CDKN1A inhibits the complex of CDK4/CDK6 + CCND1/CCND2/CCND3 and the complex of CDK2 + CCNA1 group.
  129464667 [SKP2]/129464923 [SKP2] activates RB1 by ubiquitination.
  LYN activates the complex of BTK + BLNK.
  LYN indirectly activates LYN.
  The complex of BTK + BLNK activates PLCG2.
  PLCG2 activates D-myo-Inositol 1,4,5-trisphosphate.
  SYK activates the complex of BTK + BLNK.
  SYK indirectly activates SYK.

Genes
  PIK3CD (129472333): (RefSeq) phosphatidylinositol 4,5-bisphosphate 3-kinase catalytic subunit delta isoform isoform X3 [K00922; EC 2.7.1.153]
  PIK3CB (129491246): (RefSeq) phosphatidylinositol 4,5-bisphosphate 3-kinase catalytic subunit beta isoform isoform X1 [K00922; EC 2.7.1.153]
  PIK3CA (134733102): (RefSeq) phosphatidylinositol 4,5-bisphosphate 3-kinase catalytic subunit alpha isoform isoform X1 [K00922; EC 2.7.1.153]
  ENTPD1 (129468525): apyrase [K01510; EC 3.6.1.5]
  ENTPD8 (129478623): apyrase [K01510; EC 3.6.1.5]
  ENTPD3 (129484184): apyrase [K01510; EC 3.6.1.5]
  APAF1 (129460587): apoptotic protease-activating factor [K02084]
  CDK4 (129465288): cyclin-dependent kinase 4 [K02089; EC 2.7.11.22]
  CDK6 (129479499): cyclin-dependent kinase 6 [K02091; EC 2.7.11.22]
  BAX (129459988): apoptosis regulator BAX [K02159]
  BCL2 (129492166): apoptosis regulator Bcl-2 [K02161]
  CASP3 (129481304): caspase 3 [K02187; EC 3.4.22.56]
  CDK2 (129465933): cyclin-dependent kinase 2 [K02206; EC 2.7.11.22]
  FADD (129478993): FAS-associated death domain protein [K02373]
  NFKB1 (129492054): nuclear factor NF-kappa-B p105 subunit [K02580]
  NFKBIB (129466672): NF-kappa-B inhibitor beta [K02581]
  PIK3R2 (129460949): (RefSeq) phosphatidylinositol 3-kinase regulatory subunit beta [K02649]
  PIK3R1 (129467232): (RefSeq) phosphatidylinositol 3-kinase regulatory subunit alpha isoform X1 [K02649]
  PIK3R3 (129469116): (RefSeq) phosphatidylinositol 3-kinase regulatory subunit gamma isoform X1 [K02649]
  RIPK1 (129473776): receptor-interacting serine/threonine-protein kinase 1 [K02861; EC 2.7.11.1]
  129458740: 26S proteasome regulatory subunit N1 [K03028]
  PSMD2 (134733139): 26S proteasome regulatory subunit N1 [K03028]
  129482971: 26S proteasome regulatory subunit N10 [K03029]
  PSMD4 (134734310): 26S proteasome regulatory subunit N10 [K03029]
  PSMD14 (129489433): 26S proteasome regulatory subunit N11 [K03030]
  PSMD8 (129466928): 26S proteasome regulatory subunit N12 [K03031]
  PSMD1 (129488562): 26S proteasome regulatory subunit N2 [K03032]
  PSMD3 (129469861): 26S proteasome regulatory subunit N3 [K03033]
  PSMD12 (129462585): 26S proteasome regulatory subunit N5 [K03035]
  PSMD11 (129470456): 26S proteasome regulatory subunit N6 [K03036]
  PSMD6 (129471440): 26S proteasome regulatory subunit N7 [K03037]
  PSMD7 (129492567): 26S proteasome regulatory subunit N8 [K03038]
  PSMD13 (129471258): 26S proteasome regulatory subunit N9 [K03039]
  PSMC2 (129484846): 26S proteasome regulatory subunit T1 [K03061]
  PSMC1 (129487548): 26S proteasome regulatory subunit T2 [K03062]
  PSMC4 (129466396): 26S proteasome regulatory subunit T3 [K03063]
  129486440: 26S proteasome regulatory subunit T4 [K03064]
  PSMC6 (129487879): 26S proteasome regulatory subunit T4 [K03064]
  PSMC3 (129484138): 26S proteasome regulatory subunit T5 [K03065]
  PSMC5 (129470635): 26S proteasome regulatory subunit T6 [K03066]
  TNF (129473430): tumor necrosis factor superfamily, member 2 [K03156]
  CD40 (129474730): tumor necrosis factor receptor superfamily member 5 [K03160]
  TRADD (129492987): tumor necrosis factor receptor type 1-associated DEATH domain protein [K03171]
  TRAF2 (129478662): TNF receptor-associated factor 2 [K03173; EC 2.3.2.27]
  TRAF3 (129487417): TNF receptor-associated factor 3 [K03174]
  TRAF6 (129484229): (RefSeq) TNF receptor-associated factor 6 isoform X1 [K03175; EC 2.3.2.27]
  POLK (129468074): DNA polymerase kappa [K03511; EC 2.7.7.7]
  129464667: F-box and leucine-rich repeat protein 1 (S-phase kinase-associated protein 2) [K03875]
  129464923: F-box and leucine-rich repeat protein 1 (S-phase kinase-associated protein 2) [K03875]
  CR2 (129458601): complement receptor type 2 [K04012]
  MYC (129486811): Myc proto-oncogene protein [K04377]
  RAC1 (129489573): (RefSeq) ras-related C3 botulinum toxin substrate 1 isoform X2 [K04392]
  CASP8 (129488275): caspase 8 [K04398; EC 3.4.22.61]
  CASP9 (129472509): caspase 9 [K04399; EC 3.4.22.62]
  GADD45B (129466547): growth arrest and DNA-damage-inducible protein [K04402]
  GADD45G (129479235): growth arrest and DNA-damage-inducible protein [K04402]
  GADD45A (134733638): growth arrest and DNA-damage-inducible protein [K04402]
  TAB1 (129468541): TAK1-binding protein 1 [K04403]
  TAB2 (129475068): TAK1-binding protein 2 [K04404]
  MAP3K7 (129470879): mitogen-activated protein kinase kinase kinase 7 [K04427; EC 2.7.11.25]
  MAP2K4 (129470325): mitogen-activated protein kinase kinase 4 [K04430; EC 2.7.12.2]
  MAP2K7 (129459372): mitogen-activated protein kinase kinase 7 [K04431; EC 2.7.12.2]
  MAP2K3 (129461583): mitogen-activated protein kinase kinase 3 [K04432; EC 2.7.12.2]
  MAP2K6 (129461683): mitogen-activated protein kinase kinase 6 [K04433; EC 2.7.12.2]
  MAPK8 (129480890): mitogen-activated protein kinase 8/9/10 (c-Jun N-terminal kinase) [K04440; EC 2.7.11.24]
  MAPK9 (129485903): mitogen-activated protein kinase 8/9/10 (c-Jun N-terminal kinase) [K04440; EC 2.7.11.24]
  MAPK10 (129492160): mitogen-activated protein kinase 8/9/10 (c-Jun N-terminal kinase) [K04440; EC 2.7.11.24]
  MAPK12 (129468569): p38 MAP kinase [K04441; EC 2.7.11.24]
  MAPK11 (129468570): p38 MAP kinase [K04441; EC 2.7.11.24]
  MAPK13 (129473645): p38 MAP kinase [K04441; EC 2.7.11.24]
  MAPK14 (129473646): p38 MAP kinase [K04441; EC 2.7.11.24]
  JUN (129458421): transcription factor AP-1 [K04448]
  TP53 (129469721): tumor protein p53 [K04451]
  AKT3 (129458783): RAC serine/threonine-protein kinase [K04456; EC 2.7.11.1]
  AKT2 (129466472): RAC serine/threonine-protein kinase [K04456; EC 2.7.11.1]
  AKT1 (129487386): RAC serine/threonine-protein kinase [K04456; EC 2.7.11.1]
  MAP3K14 (129470701): mitogen-activated protein kinase kinase kinase 14 [K04466; EC 2.7.11.25]
  CHUK (129467595): inhibitor of nuclear factor kappa-B kinase subunit alpha [K04467; EC 2.7.11.10]
  NFKB2 (129466872): nuclear factor of kappa light polypeptide gene enhancer in B-cells 2 [K04469]
  CCND1 (129478909): G1/S-specific cyclin-D1 [K04503]
  STAT3 (129469416): signal transducer and activator of transcription 3 [K04692]
  IRF9 (129489316): interferon regulatory factor 9 [K04693]
  BID (129468118): BH3 interacting domain death agonist [K04726]
  MYD88 (129484663): myeloid differentiation primary response protein MyD88 [K04729]
  IRAK1 (129475749): interleukin-1 receptor-associated kinase 1 [K04730; EC 2.7.11.1]
  IRAK4 (129466354): interleukin-1 receptor-associated kinase 4 [K04733; EC 2.7.11.1]
  NFKBIA (129489215): (RefSeq) NF-kappa-B inhibitor alpha [K04734]
  RELA (129469920): transcription factor p65 [K04735]
  IFNAR1 (129482939): interferon receptor 1 [K05130]
  IFNAR2 (129482940): interferon receptor 2 [K05131]
  IL6 (129479410): interleukin 6 [K05405]
  TBK1 (129466309): (RefSeq) serine\/threonine-protein kinase TBK1 isoform X2 [K05410; EC 2.7.11.10]
  IRF3 (129459934): (RefSeq) interferon regulatory factor 3 isoform X1 [K05411]
  129490328: interferon alpha [K05414]
  129490329: interferon alpha [K05414]
  IFNA6 (129490330): interferon alpha [K05414]
  129490331: interferon alpha [K05414]
  129490333: interferon alpha [K05414]
  129490334: interferon alpha [K05414]
  129490335: interferon alpha [K05414]
  129490336: interferon alpha [K05414]
  129490337: interferon alpha [K05414]
  129490338: interferon alpha [K05414]
  129490339: interferon alpha [K05414]
  IFNB1 (129490755): interferon beta [K05415]
  TAP1 (129472995): ATP-binding cassette, subfamily B (MDR/TAP), member 2 [K05653; EC 7.4.2.14]
  TAP2 (129473270): ATP-binding cassette, subfamily B (MDR/TAP), member 3 [K05654; EC 7.4.2.14]
  ITGAL (129493090): integrin alpha L [K05718]
  LYN (129486443): (RefSeq) tyrosine-protein kinase Lyn isoform X2 [K05854; EC 2.7.10.2]
  SYK (129479224): spleen tyrosine kinase [K05855; EC 2.7.10.2]
  PLCG2 (129493473): (RefSeq) 1-phosphatidylinositol 4,5-bisphosphate phosphodiesterase gamma-2 isoform X1 [K05859; EC 3.1.4.11]
  NFKBIE (129472984): NF-kappa-B inhibitor epsilon [K05872]
  RBPJ (129465051): recombining binding protein suppressor of hairless [K06053]
  RBPJL (129474110): recombining binding protein suppressor of hairless [K06053]
  HES1 (134732999): hairy and enhancer of split 1 [K06054]
  SNW1 (129487606): SNW domain-containing protein 1 [K06063]
  NCOR2 (129460810): nuclear receptor co-repressor 2 [K06065]
  129471418: CBF1 interacting corepressor [K06066]
  CIRSR (129488067): CBF1 interacting corepressor [K06066]
  HDAC1 (129469201): histone deacetylase 1/2 [K06067; EC 3.5.1.98]
  HDAC2 (129472335): histone deacetylase 1/2 [K06067; EC 3.5.1.98]
  CD44 (129484241): CD44 antigen [K06256]
  CD3D (129479736): T-cell surface glycoprotein CD3 delta chain [K06450]
  CD3E (129479735): T-cell surface glycoprotein CD3 epsilon chain [K06451]
  CD3G (129479734): T-cell surface glycoprotein CD3 gamma chain [K06452]
  CD247 (134734005): CD3Z antigen, zeta polypeptide [K06453]
  CD19 (129492881): B-lymphocyte antigen CD19 [K06465]
  ICAM1 (129460413): intercellular adhesion molecule 1 [K06490]
  CD58 (134733847): CD58 antigen [K06492]
  RB1 (129464058): retinoblastoma-associated protein [K06618]
  E2F3 (129473332): transcription factor E2F3 [K06620]
  CDKN1B (129483341): cyclin-dependent kinase inhibitor 1B [K06624]
  CDKN1A (129473287): cyclin-dependent kinase inhibitor 1A [K06625]
  CCNE1 (129460038): G1/S-specific cyclin-E1 [K06626]
  CCNE2 (129486620): G1/S-specific cyclin-E1 [K06626]
  CCNA1 (129463584): cyclin-A [K06627]
  CCNA2 (129480665): cyclin-A [K06627]
  MDM2 (129461020): (RefSeq) E3 ubiquitin-protein ligase Mdm2 isoform X2 [K06643; EC 2.3.2.27]
  ADRM1 (129474297): 26S proteasome regulatory subunit N13 [K06691]
  129473036: MHC class I antigen [K06751]
  129473817: MHC class I antigen [K06751]
  129473821: MHC class I antigen [K06751]
  129473822: MHC class I antigen [K06751]
  129473824: MHC class I antigen [K06751]
  129473827: MHC class I antigen [K06751]
  129472866: MHC class II antigen [K06752]
  129472868: MHC class II antigen [K06752]
  129472884: MHC class II antigen [K06752]
  129472885: MHC class II antigen [K06752]
  129472887: MHC class II antigen [K06752]
  129472888: MHC class II antigen [K06752]
  129473012: MHC class II antigen [K06752]
  129473013: MHC class II antigen [K06752]
  129473271: MHC class II antigen [K06752]
  129473394: MHC class II antigen [K06752]
  129473399: MHC class II antigen [K06752]
  129473414: MHC class II antigen [K06752]
  129473425: MHC class II antigen [K06752]
  134735693: MHC class II antigen [K06752]
  IKBKB (129491548): inhibitor of nuclear factor kappa-B kinase subunit beta [K07209; EC 2.7.11.10]
  IKBKG (129476172): inhibitor of nuclear factor kappa-B kinase subunit gamma [K07210]
  IKBKE (129458340): inhibitor of nuclear factor kappa-B kinase subunit epsilon [K07211; EC 2.7.11.10]
  BTK (129476405): Bruton agammaglobulinemia tyrosine kinase [K07370; EC 2.7.10.2]
  BLNK (129468438): B-cell linker protein [K07371]
  VIM (129491959): vimentin [K07606]
  B2M (129481727): beta-2-microglobulin [K08055]
  PDIA3 (129481709): (RefSeq) protein disulfide-isomerase A3 [K08056; EC 5.3.4.1]
  CALR (129459241): calreticulin [K08057]
  129468949: calreticulin [K08057]
  TAPBP (129473738): TAP binding protein (tapasin) [K08058]
  129457780: cytochrome c [K08738]
  129464216: cytochrome c [K08738]
  129473235: cytochrome c [K08738]
  129476232: cytochrome c [K08738]
  129479615: cytochrome c [K08738]
  129484990: cytochrome c [K08738]
  129487637: cytochrome c [K08738]
  129488785: cytochrome c [K08738]
  CYCS (129490137): cytochrome c [K08738]
  129492210: cytochrome c [K08738]
  RUNX3 (129471888): runt-related transcription factor 3 [K09279]
  E2F2 (129472292): transcription factor E2F2 [K09389]
  IRF7 (129471468): interferon regulatory factor 7 [K09447]
  TRAF5 (129458211): TNF receptor-associated factor 5 [K09849]
  DDB2 (129484153): DNA damage-binding protein 2 [K10140]
  CCND2 (129483515): G1/S-specific cyclin-D2 [K10151]
  CCND3 (129473618): G1/S-specific cyclin-D3 [K10152]
  TLR2 (129481156): (RefSeq) toll-like receptor 2 [K10159]
  NEDD4 (129482812): (RefSeq) E3 ubiquitin-protein ligase NEDD4 isoform X1 [K10591; EC 2.3.2.26]
  129490631: T cell receptor alpha chain V region [K10784]
  129485459: T-cell receptor beta chain V region [K10785]
  129485462: T-cell receptor beta chain V region [K10785]
  129479473: 26S proteasome complex subunit SEM1 isoform X1 [K10881]
  JAK1 (129458731): Janus kinase 1 [K11217; EC 2.7.10.2]
  JAK3 (129460841): Janus kinase 3 [K11218; EC 2.7.10.2]
  TYK2 (129460409): non-receptor tyrosine-protein kinase TYK2 [K11219; EC 2.7.10.2]
  STAT1 (129488190): signal transducer and activator of transcription 1 [K11220]
  STAT2 (129465186): signal transducer and activator of transcription 2 [K11221]
  SIN3A (129482226): paired amphipathic helix protein Sin3a [K11644]
  USP7 (129461597): ubiquitin carboxyl-terminal hydrolase 7 [K11838; EC 3.4.19.12]
  TNFAIP3 (129474201): tumor necrosis factor, alpha-induced protein 3 [K11859; EC 3.4.19.12]
  ISG15 (129472442): ubiquitin cross-reactive protein [K12159]
  129478535: ATP-dependent RNA helicase DDX58 [K12646; EC 5.6.2.6]
  MAVS (129474708): mitochondrial antiviral-signaling protein [K12648]
  CXCL10 (129492237): C-X-C motif chemokine 10 [K12671]
  BAK1 (129473785): Bcl-2 homologous antagonist/killer [K14021]
  OAS3 (129459335): 2'-5'-oligoadenylate synthetase [K14216; EC 2.7.7.84]
  OAS2 (129459336): 2'-5'-oligoadenylate synthetase [K14216; EC 2.7.7.84]
  OAS1 (129459337): 2'-5'-oligoadenylate synthetase [K14216; EC 2.7.7.84]
  EIF2AK2 (129461573): eukaryotic translation initiation factor 2-alpha kinase 2 [K16195; EC 2.7.11.1]
  BCL2L11 (129461679): Bcl-2-like protein 11 [K16341]
  E2F1 (129474784): transcription factor E2F1 [K17454]
  SAP30 (129481245): histone deacetylase complex subunit SAP30 [K19202]
  SAP30L (129486122): histone deacetylase complex subunit SAP30 [K19202]
  TAPBPL (129483492): tapasin-related protein [K28445]

Name of this pathway: Epstein-Barr virus infection - Symphalangus syndactylus (siamang)
KEGG pathway ssyn05169
Class: Human Diseases > Infectious disease: viral
